Pathway: Butanoate metabolism - Nicotiana tabacum (common tobacco)
KEGG pathway nta00650
Organism: Nicotiana tabacum (common tobacco) (Eukaryotes > Plants > Eudicots > Nightshade family)
The steps and any description are KEGG's general ones. This genome's genes are matched to them by orthology.
Class: Metabolism > Carbohydrate metabolism

## GABA (gamma-Aminobutyrate) shunt (module M00027, complete in this genome)
1) L-Glutamate => 4-Aminobutanoate. L-Glutamate <=> 4-Aminobutanoate + CO2 (R00261, EC 4.1.1.15). Catalysed by glutamate decarboxylase: 107789472, 107794144, 107797840, NtGAD1 (107798147), 107804984, NtGAD2 (107809522), 107815063, 107819266.
2) 4-Aminobutanoate <=> Succinate semialdehyde. 4-Aminobutanoate + Pyruvate <=> Succinate semialdehyde + L-Alanine (R10178, EC 2.6.1.96). Catalysed by 4-aminobutyrate---pyruvate transaminase: 107759660, 107759965, 107784412, 107802933, 107812914, 107821173, 107832742.
3) Succinate semialdehyde => Succinate. Succinate semialdehyde + NAD+ + H2O <=> Succinate + NADH + H+ (R00713, EC 1.2.1.24). Catalysed by succinate-semialdehyde dehydrogenase, mitochondrial: 107792837, 107830185.

## Ketone body biosynthesis, acetyl-CoA => acetoacetate/3-hydroxybutyrate/acetone (module M00088, partly present)
1) Acetyl-CoA <=> Acetoacetyl-CoA. 2 Acetyl-CoA <=> CoA + Acetoacetyl-CoA (R00238, EC 2.3.1.9). Catalysed by acetyl-CoA C-acetyltransferase: 107765596, 107797603, AACT2 (107809709), 107819057, 107819092.
2) Acetoacetyl-CoA + Acetyl-CoA => (S)-3-Hydroxy-3-methylglutaryl-CoA. (S)-3-Hydroxy-3-methylglutaryl-CoA + CoA <=> Acetyl-CoA + H2O + Acetoacetyl-CoA (R01978, EC 2.3.3.10). Catalysed by hydroxymethylglutaryl-CoA synthase: 107777352, 107796407, 107798568, 107802821, 107805038, 107816507.
3) (S)-3-Hydroxy-3-methylglutaryl-CoA => Acetoacetate + Acetyl-CoA. (S)-3-Hydroxy-3-methylglutaryl-CoA <=> Acetyl-CoA + Acetoacetate (R01360, EC 4.1.3.4). Catalysed by hydroxymethylglutaryl-CoA lyase: 107766932, 107796243, 107827047, 107832586.
4) Acetoacetate <=> (R)-3-Hydroxybutanoate. Reaction R01361. No gene is listed for this step.
5) From the product of step 3: Acetoacetate => Acetone. Reaction R01366. No gene is listed for this step.

## Further reactions
  Pyruvate => (S)-2-Acetolactate. (S)-2-Acetolactate + CO2 <=> 2 Pyruvate (R00226, EC 2.2.1.6). Catalysed by acetolactate synthase I/II/III large subunit: 107787457, SuRB (107799742), 107814192; acetolactate synthase I/III small subunit: 107770361, 107782028, 107807238, 107821741.
  Butanoic acid => Butanoyl-CoA. ATP + Butanoic acid + CoA <=> AMP + Diphosphate + Butanoyl-CoA (R01176, EC 6.2.1.2). Catalysed by acetate/butyrate---CoA ligase: 107763644, 107787646, 107791229, 107806807, 107809019.
  Crotonoyl-CoA <=> (S)-3-Hydroxybutanoyl-CoA. (S)-3-Hydroxybutanoyl-CoA <=> Crotonoyl-CoA + H2O (R03026, EC 4.2.1.17). Catalysed by enoyl-CoA hydratase: 107802869, 107823313.
  (S)-3-Hydroxybutanoyl-CoA <=> Acetoacetyl-CoA. (S)-3-Hydroxybutanoyl-CoA + NADP+ <=> Acetoacetyl-CoA + NADPH + H+ (R01976, EC 1.1.1.157). Catalysed by 3-hydroxybutyryl-CoA dehydrogenase: 107806817, 107821763.
  2-Oxoglutarate => 2-Hydroxyglutarate. 2-Hydroxyglutarate + FAD <=> 2-Oxoglutarate + FADH2 (R03534, EC 1.1.99.2). Catalysed by 2-hydroxyglutarate dehydrogenase: 107788841, 107819020.
  4-Hydroxybutanoic acid <=> Succinate semialdehyde. 4-Hydroxybutanoic acid + NADP+ <=> Succinate semialdehyde + H+ + NADPH (R09281, EC 1.1.1.-). Catalysed by glyoxylate/succinic semialdehyde reductase: SSR1 (107777564), 107778416, 107783419, 107795700.

## Modules complete in this genome
  GABA (gamma-Aminobutyrate) shunt (M00027)
